Triacylglycerol biosynthesis in Aureobasidium subglaciale EXF-2481

Class: Glycerolipid metabolism. Proteins placed by automatic annotation (unreviewed entries).

Member: diacylglycerol O-acyltransferase (EC 2.3.1.20). Genes: AUEXF2481DRAFT_65045 (A0A074YHW3)
  an acyl-CoA + a 1,2-diacyl-sn-glycerol = a triacyl-sn-glycerol + CoA [RHEA:10868]
